Organism: Acrocarpospora macrocephala. Proteins placed by automatic annotation (unreviewed entries).

Sub-pathway: 4-amino-2-methyl-5-diphosphomethylpyrimidine from 5-amino-1-(5-phospho-D-ribosyl)imidazole
Step 2 of 3: hydroxymethylpyrimidine kinase (EC 2.7.1.49); phosphooxymethylpyrimidine kinase (EC 2.7.4.7). Genes: thiD (Amac_044980, A0A5M3WUE7)
  4-amino-5-hydroxymethyl-2-methylpyrimidine + ATP = 4-amino-2-methyl-5-(phosphooxymethyl)pyrimidine + ADP + H(+) [RHEA:23096]
  4-amino-2-methyl-5-(phosphooxymethyl)pyrimidine + ATP = 4-amino-2-methyl-5-(diphosphooxymethyl)pyrimidine + ADP [RHEA:19893]

Sub-pathway: thiamine phosphate from 4-amino-2-methyl-5-diphosphomethylpyrimidine and 4-methyl-5-(2-phosphoethyl)-thiazole
Step 1 of 1: thiamine phosphate synthase (EC 2.5.1.3). Genes: thiE (Amac_039060, A0A5M3WQ41)
  4-methyl-5-(2-phosphooxyethyl)-thiazole + 4-amino-2-methyl-5-(diphosphooxymethyl)pyrimidine + H(+) = thiamine phosphate + diphosphate [RHEA:22328]
  2-[(2R,5Z)-2-carboxy-4-methylthiazol-5(2H)-ylidene]ethyl phosphate + 4-amino-2-methyl-5-(diphosphooxymethyl)pyrimidine + 2 H(+) = thiamine phosphate + CO2 + diphosphate [RHEA:47844]
  2-(2-carboxy-4-methylthiazol-5-yl)ethyl phosphate + 4-amino-2-methyl-5-(diphosphooxymethyl)pyrimidine + 2 H(+) = thiamine phosphate + CO2 + diphosphate [RHEA:47848]

Sub-pathway: thiamine diphosphate from thiamine phosphate
Step 1 of 1: thiamine-phosphate kinase (EC 2.7.4.16). Genes: thiL (Amac_045030, A0A5M3WQZ6)
  thiamine phosphate + ATP = thiamine diphosphate + ADP [RHEA:15913]

Not placed at a step:
Member: glycine oxidase (EC 1.4.3.19). Genes: thiO_1 (Amac_039090, A0A5M3WQ97)
  glycine + O2 + H2O = glyoxylate + H2O2 + NH4(+) [RHEA:11532]
Member: tRNA uracil 4-sulfurtransferase (EC 2.8.1.4). Genes: thiI (Amac_039480, A0A5M3WSQ5)
  [ThiI sulfur-carrier protein]-S-sulfanyl-L-cysteine + a uridine in tRNA + 2 reduced [2Fe-2S]-[ferredoxin] + ATP + H(+) = [ThiI sulfur-carrier protein]-L-cysteine + a 4-thiouridine in tRNA + 2 oxidized [2Fe-2S]-[ferredoxin] + AMP + diphosphate [RHEA:24176]
  [ThiS sulfur-carrier protein]-C-terminal Gly-Gly-AMP + S-sulfanyl-L-cysteinyl-[cysteine desulfurase] + AH2 = [ThiS sulfur-carrier protein]-C-terminal-Gly-aminoethanethioate + L-cysteinyl-[cysteine desulfurase] + A + AMP + 2 H(+) [RHEA:43340]
Member: thiazole synthase (EC 2.8.1.10). Genes: thiG (Amac_039110, A0A5M3WN35)
  [ThiS sulfur-carrier protein]-C-terminal-Gly-aminoethanethioate + 2-iminoacetate + 1-deoxy-D-xylulose 5-phosphate = [ThiS sulfur-carrier protein]-C-terminal Gly-Gly + 2-[(2R,5Z)-2-carboxy-4-methylthiazol-5(2H)-ylidene]ethyl phosphate + 2 H2O + H(+) [RHEA:26297]

Pathway: thiamine diphosphate biosynthesis (cofactor biosynthesis) in Acrocarpospora macrocephala.
